A KEGG organism pathway
Organism: Malaciobacter molluscorum (Prokaryotes > Bacteria > Campylobacterota > Malaciobacter)
The steps and any description are KEGG's general ones. This genome's genes are matched to them by orthology.

[Genes]
  fadD (AMOL_1072): long-chain acyl-CoA synthetase [K01897; EC 6.2.1.3]
  icd (AMOL_1648): isocitrate dehydrogenase, monomeric [K00031; EC 1.1.1.42]
  sodB (AMOL_1722): superoxide dismutase (Fe) [K04564; EC 1.15.1.1]

This pathway is Peroxisome - Malaciobacter molluscorum.
KEGG pathway amol04146
Class: Cellular Processes > Transport and catabolism
